Pyridoxine 5'-phosphate biosynthesis in Pomatostomus ruficeps

Class: Cofactor biosynthesis. Proteins placed by automatic annotation (unreviewed entries).

Sub-pathway: pyridoxine 5'-phosphate from D-erythrose 4-phosphate
Step 3 of 5: phosphoserine transaminase (EC 2.6.1.52). Genes: Psat1 (POSRUF_R02518, A0A7L2SY30)
  O-phospho-L-serine + 2-oxoglutarate = 3-phosphooxypyruvate + L-glutamate [RHEA:14329]
